Organism: Actinidia chinensis

Inferred computationally, by protein orthology, from the curated rice pathway; names of forms and residue numbers follow that pathway's proteins.

Steps, following the curated links (steps without a link are placed after those that make their inputs):

1. Conversion of spermidine to spermine
Reaction: SPM + H2O2 + 3-aminopropionaldehyde => O2 + SPN + H2O
Location: cytosol
Catalysed by: Homologues of PAO1 [plasma membrane], spermine oxidase activity (EC 1.5.3.16)
Where:
  SPM = spermidine(3+)
  3-aminopropionaldehyde = 3-aminopropanal
  SPN = spermine(4+)
  Homologues of PAO1 = any of CEY00_Acc23331, CEY00_Acc09847, CEY00_Acc13003

2. Conversion of spermine to spermidine
Reaction: SPN + O2 + H2O => SPM + H2O2 + 3-aminopropionaldehyde
Location: cytosol
Catalysed by: Homologues of PAO6 [plasma membrane], spermine oxidase activity (EC 1.5.3.16)
Where:
  Homologues of PAO6 = any of CEY00_Acc17065, CEY00_Acc09291

3. Conversion of spermidine to 1,3-diaminopropane
Reaction: H2O + hydrogen acceptor + SPM => hydrogen donor + 4-aminobutanal + 1,3-diaminopropane
Location: cytosol
Catalysed by: Homologues of PAO6 [plasma membrane], obsolete spermidine oxidase (propane-1,3-diamine-forming) activity (EC 1.5.3.14)
Where:
  1,3-diaminopropane = trimethylenediamine
Followed by: step 4

4. Conversion of 1,3-diaminopropane to 3-aminopropionaldehyde
Reaction: 1,3-diaminopropane + H2O + O2 => 3-aminopropionaldehyde + NH3 + H2O2
Location: cytosol
Catalysed by: Homologues of Amine oxidase, primary methylamine oxidase activity (EC 1.4.3.21)
Where:
  Homologues of Amine oxidase = any of CEY00_Acc27294, CEY00_Acc33355, CEY00_Acc22799
Followed by: step 5

5. Conversion of 3-aminopropionaldehyde to beta-alanine
Reaction: 3-aminopropionaldehyde + NAD(P)+ + H2O => b-Ala + NAD(P)H
Location: cytosol
Catalysed by: Aldehyde dehydrogenase, aldehyde dehydrogenase (NAD+) activity (EC 1.2.1.3)
Where:
  NAD(P)+ = any of NAD+, NADP+
  b-Ala = beta-alanine zwitterion
  NAD(P)H = any of NADH, NADPH
  Aldehyde dehydrogenase = any of CEY00_Acc27007, Homologues of Aldehyde dehydrogenase
  Homologues of Aldehyde dehydrogenase = any of CEY00_Acc01044, CEY00_Acc30396, CEY00_Acc32453

Genes (12): CEY00_Acc01044, CEY00_Acc09291, CEY00_Acc09847, CEY00_Acc13003, CEY00_Acc17065, CEY00_Acc22799, CEY00_Acc23331, CEY00_Acc27007, CEY00_Acc27294, CEY00_Acc30396, CEY00_Acc32453, CEY00_Acc33355

Pathway: Beta-alanine biosynthesis I
Plant Reactome R-ACH-1119567; GO: beta-alanine biosynthetic process (GO:0019483)

Part of: Amino acid biosynthesis